Histidine biosynthesis in Methylobacillus flagellatus KT

Genome GCF_000013705.1 (Betaproteobacteria); 10 of 11 orthologous groups present.

- PrsA, Phosphoribosylpyrophosphate synthetase (COG0462; EC 2.7.6.1): MFLA_RS03465 (WP_011479043.1, 311 aa)
- HisG, ATP phosphoribosyltransferase (COG0040; EC 2.4.2.17): MFLA_RS01270 (WP_011478615.1, 214 aa)
- HisI2, Phosphoribosyl-ATP pyrophosphohydrolase (COG0140; EC 3.6.1.31): MFLA_RS01315 (WP_011478624.1, 106 aa)
- HisI1, Phosphoribosyl-AMP cyclohydrolase (COG0139; EC 3.5.4.19): MFLA_RS01310 (WP_011478623.1, 130 aa)
- HisA, Phosphoribosylformimino-5-aminoimidazole carboxamide ribonucleotide (ProFAR) isomerase (COG0106; EC 5.3.1.16): MFLA_RS01300 (WP_011478621.1, 247 aa)
- HisF, Imidazole glycerol-phosphate, synthase subunit (COG0107; EC 4.3.2.10): MFLA_RS01305 (WP_011478622.1, 252 aa)
- HisH, Imidazole glycerol-phosphate synthase, glutamine amidotransferase subunit (COG0118; EC 4.3.2.10): MFLA_RS01295 (WP_011478620.1, 214 aa)
- HisB2, Imidazole glycerol-phosphate dehydratase (COG0131; EC 4.2.1.19): MFLA_RS01290 (WP_048811486.1, 195 aa)
- HisB1/GmhB, Histidinol phosphatase, HAD superfamily (COG0241; EC 3.1.3.15): MFLA_RS03280 (WP_011479010.1, 180 aa)
- HisD, Histidinol dehydrogenase (COG0141; EC 1.1.1.23): MFLA_RS01275 (WP_011478616.1, 432 aa)
Not found in this genome: HIS2 (COG1387)
